# Chromatin organisation > post-translational histone modification > histone acetylation > NuA4 histone acetyltransferase complex > assembly platform > platform component EAF1

Organism: Elaeis guineensis
Source: MapMan bin assignment (PLAZA 5.0)

Genes assigned to this bin (2):
- p5.00_sc00199_p0017
- p5.00_sc00074_p0086

Identifier: 12.3.1.1.2.1
Parent bin: Chromatin organisation > post-translational histone modification > histone acetylation > NuA4 histone acetyltransferase complex > assembly platform
